Organism: Aidingimonas halophila. Proteins placed by automatic annotation (unreviewed entries).

Other members. Genes: SAMN05443545_1027 (A0A1H2TWE6)

Pathway: nitrate reduction (assimilation) (nitrogen metabolism) in Aidingimonas halophila.
